Organism: Acinetobacter haemolyticus CIP 64.3 = MTCC 9819. Proteins placed by automatic annotation (unreviewed entries).

Sub-pathway: protoheme from protoporphyrin-IX
Step 1 of 1: protoporphyrin ferrochelatase (EC 4.98.1.1); coproporphyrin ferrochelatase (EC 4.99.1.9). Genes: hemH (F927_02770, N9F100)
  heme b + 2 H(+) = protoporphyrin IX + Fe(2+) [RHEA:22584]
  Fe-coproporphyrin III + 2 H(+) = coproporphyrin III + Fe(2+) [RHEA:49572]

Pathway: protoheme biosynthesis (porphyrin-containing compound metabolism) in Acinetobacter haemolyticus CIP 64.3 = MTCC 9819.
